A KEGG organism pathway
Organism: Paroceanicella profunda (Prokaryotes > Bacteria > Alphaproteobacteria > Paroceanicella)
The steps and any description are KEGG's general ones. This genome's genes are matched to them by orthology.

[Interactions and regulation (reference wiring, genes placed by orthology)]
* FDP22_23015 [cheA] activates FDP22_23010 [cheY]/FDP22_23045 [cheY] and FDP22_06500 [cheB]/FDP22_23040 [cheB] by phosphorylation.
* FDP22_06500 [cheB]/FDP22_23040 [cheB] activates and inhibits FDP22_09110 [mcp] group (FDP22_09110 [mcp], FDP22_10360 [mcp], FDP22_12715 [mcp], FDP22_15225 [mcp], FDP22_17530 [mcp], FDP22_21190 [mcp], FDP22_22420 [mcp], FDP22_23025 [mcp]) by demethylation.
* FDP22_09110 [mcp] group activates the complex of FDP22_23020 [cheW] + FDP22_23015 [cheA].
* FDP22_23010 [cheY]/FDP22_23045 [cheY] acts indirectly on the complex of FDP22_23060 [fliN] + FDP22_23000 [fliM] + FDP22_23050 [fliG].
* The complex of FDP22_23060 [fliN] + FDP22_23000 [fliM] + FDP22_23050 [fliG] acts indirectly on the complex of motA + FDP22_22995 [motB].
* FDP22_23035 [cheD] activates FDP22_09110 [mcp] group.
* FDP22_23030 [cheR] activates and inhibits FDP22_09110 [mcp] group by methylation.
* FDP22_23060 [fliN] inhibits FDP22_23010 [cheY]/FDP22_23045 [cheY] by dephosphorylation.
* D-Ribose activates FDP22_07545 [rbsB] group (FDP22_07545 [rbsB], FDP22_18315 [rbsB], FDP22_20815 [rbsB], FDP22_21485 [rbsB], FDP22_21795 [rbsB]).
* Dipeptide activates FDP22_13245 [dppA]/FDP22_22235 [dppA].

[Genes]
* FDP22_09110: methyl-accepting chemotaxis protein [K03406]
* FDP22_10360: methyl-accepting chemotaxis protein [K03406]
* FDP22_12715: HAMP domain-containing protein [K03406]
* FDP22_15225: PAS domain S-box protein [K03406]
* FDP22_17530: HAMP domain-containing protein [K03406]
* FDP22_21190: hypothetical protein [K03406]
* FDP22_22420: HAMP domain-containing protein [K03406]
* FDP22_23025: HAMP domain-containing protein [K03406]
* FDP22_07545: substrate-binding domain-containing protein [K10439]
* FDP22_18315: sugar ABC transporter substrate-binding protein [K10439]
* FDP22_20815: substrate-binding domain-containing protein [K10439]
* FDP22_21485: ABC transporter substrate-binding protein [K10439]
* FDP22_21795: substrate-binding domain-containing protein [K10439]
* FDP22_13245: peptide ABC transporter substrate-binding protein [K12368]
* FDP22_22235: ABC transporter substrate-binding protein [K12368]
* FDP22_23015: chemotaxis protein CheA [K03407; EC 2.7.13.3]
* FDP22_23020: chemotaxis protein CheW [K03408]
* FDP22_23010: response regulator [K03413]
* FDP22_23045: response regulator [K03413]
* FDP22_06500: chemotaxis response regulator protein-glutamate methylesterase [K03412; EC 3.1.1.61, 3.5.1.44]
* FDP22_23040: chemotaxis response regulator protein-glutamate methylesterase [K03412; EC 3.1.1.61, 3.5.1.44]
* FDP22_23035: chemoreceptor glutamine deamidase CheD [K03411; EC 3.5.1.44]
* FDP22_23030: protein-glutamate O-methyltransferase CheR [K00575; EC 2.1.1.80]
* FDP22_23050: hypothetical protein [K02410]
* FDP22_23000: hypothetical protein [K02416]
* FDP22_23060: FliM/FliN family flagellar motor switch protein [K02417]
* motA (FDP22_23090): flagellar motor stator protein MotA [K02556]
* FDP22_22995: chemotaxis protein MotB [K02557]

Name of this pathway: Bacterial chemotaxis - Paroceanicella profunda
KEGG pathway ppru02030
Class: Cellular Processes > Cell motility

Chemotaxis is the process by which cells sense chemical gradients in their environment and then move towards more favorable conditions. In chemotaxis, events at the receptors control autophosphorylation of the CheA histidine kinase, and the phosphohistidine is the substrate for the response regulator CheY, which catalyzes the transfer of the phosphoryl group to a conserved aspartate. The resulting CheY-P can interact with the switch mechanism in the motor. This interaction causes a change in behavior, such as in direction or speed of rotation of flagella.
